Integrated stress response (ISR) signaling pathway - Paucimonas lemoignei
KEGG pathway plg04156
Organism: Paucimonas lemoignei (Prokaryotes > Bacteria > Betaproteobacteria > Paucimonas)
Genes are placed on KEGG's reference pathway by orthology. The organism may not use every step.
Class: Cellular Processes > Cell growth and death

[Genes]
dnaK_3 (NCTC10937_04531): molecular chaperone DnaK [K04043]
groEL (NCTC10937_01117): chaperonin GroEL [K04077; EC 5.6.1.7]
htpG (NCTC10937_03282): heat shock protein 90 [K04079]
NCTC10937_05088: ChaC-like protein [K07232; EC 4.3.2.7]
NCTC10937_04429: tRNA-Met [K14230]
